Cholesterol biosynthesis in Balaenoptera physalus

Class: Steroid biosynthesis. Proteins placed by automatic annotation (unreviewed entries).

Member: Delta(14)-sterol reductase (EC 1.3.1.70). Genes: E2I00_001349 (A0A643BR39)
  4,4-dimethyl-5alpha-cholesta-8,24-dien-3beta-ol + NADP(+) = 4,4-dimethyl-5alpha-cholesta-8,14,24-trien-3beta-ol + NADPH + H(+) [RHEA:18561]
  5alpha-cholest-8,14-dien-3beta-ol + NADPH + H(+) = 5alpha-cholest-8-en-3beta-ol + NADP(+) [RHEA:46456]
  4,4-dimethyl-8,14-cholestadien-3beta-ol + NADPH + H(+) = 4,4-dimethyl-5alpha-cholest-8-en-3beta-ol + NADP(+) [RHEA:46812]
Member: Delta(14)-sterol reductase (EC 1.3.1.70); 7-dehydrocholesterol reductase (EC 1.3.1.21). Genes: E2I00_019565 (A0A6A1PZ25)
  4,4-dimethyl-5alpha-cholesta-8,24-dien-3beta-ol + NADP(+) = 4,4-dimethyl-5alpha-cholesta-8,14,24-trien-3beta-ol + NADPH + H(+) [RHEA:18561]
  4,4-dimethyl-8,14-cholestadien-3beta-ol + NADPH + H(+) = 4,4-dimethyl-5alpha-cholest-8-en-3beta-ol + NADP(+) [RHEA:46812]
  cholesterol + NADP(+) = 7-dehydrocholesterol + NADPH + H(+) [RHEA:23984]
  5alpha-cholest-8,14-dien-3beta-ol + NADPH + H(+) = 5alpha-cholest-8-en-3beta-ol + NADP(+) [RHEA:46456]
  7-dehydrodesmosterol + NADPH + H(+) = desmosterol + NADP(+) [RHEA:46740]
Member: Delta(14)-sterol reductase (EC 1.3.1.70). Genes: E2I00_007553 (A0A643BLU0)
  4,4-dimethyl-8,14-cholestadien-3beta-ol + NADPH + H(+) = 4,4-dimethyl-5alpha-cholest-8-en-3beta-ol + NADP(+) [RHEA:46812]
  4,4-dimethyl-5alpha-cholesta-8,24-dien-3beta-ol + NADP(+) = 4,4-dimethyl-5alpha-cholesta-8,14,24-trien-3beta-ol + NADPH + H(+) [RHEA:18561]
  5alpha-cholest-8,14-dien-3beta-ol + NADPH + H(+) = 5alpha-cholest-8-en-3beta-ol + NADP(+) [RHEA:46456]
